Organism: Corynebacterium mycetoides. Proteins placed by automatic annotation (unreviewed entries).

Sub-pathway: L-homocysteine from S-adenosyl-L-homocysteine
Step 1 of 1: adenosylhomocysteinase (EC 3.13.2.1). Genes: ahcY (SAMN04488535_2076, A0A1G9QTY7)
  S-adenosyl-L-homocysteine + H2O = L-homocysteine + adenosine [RHEA:21708]

Pathway: L-homocysteine biosynthesis (amino-acid biosynthesis) in Corynebacterium mycetoides.
